Organism: Sphingopyxis terrae subsp. ummariensis. Proteins placed by automatic annotation (unreviewed entries).

Member: diacylglycerol O-acyltransferase (EC 2.3.1.20). Genes: SAMN06295984_1039 (A0A1Y6EUC0), SAMN06295984_2401 (A0A1Y6FWM9)
  an acyl-CoA + a 1,2-diacyl-sn-glycerol = a triacyl-sn-glycerol + CoA [RHEA:10868]

Pathway: triacylglycerol biosynthesis (glycerolipid metabolism) in Sphingopyxis terrae subsp. ummariensis.
